# Oxytocin signaling pathway - Panthera tigris altaica (Amur tiger)
KEGG pathway ptg04921
Organism: Panthera tigris altaica (Amur tiger) (Eukaryotes > Animals > Mammals > Carnivora)
Projected from a reference pathway through KEGG orthologs, so not all of it need apply to this organism.
Class: Organismal Systems > Endocrine system

Oxytocin (OT) is a nonapeptide synthesized by the magno-cellular neurons located in the supraoptic (SON) and paraventricular (PVN) nuclei of the hypothalamus. It exerts a wide variety of central and peripheral effects. However, its best-known and most well-established roles are stimulation of uterine contractions during parturition and milk release during lactation. Oxytocin also influences cardiovascular regulation and various social behaviors. The actions of OT are all mediated by one type of OT receptor (OTR). This is a transmembrane receptor belonging to the G-protein-coupled receptor superfamily. The main signaling pathway is the Gq/PLC/Ins3 pathway, but the MAPK and the RhoA/Rho kinase pathways are also activated, contributing to increased prostaglandin production and direct contractile effect on myometrial cells. In the cardiovascular system, OTR is associated with the ANP-cGMP and NO-cGMP pathways, which reduce the force and rate of contraction and increase vasodilatation.

[Interactions and regulation (reference wiring, genes placed by orthology)]
- MAP2K5 activates MAPK7 by phosphorylation.
- MAPK7 induces expression of PTGS2, MEF2C, JUN, CCND1, FOS and ELK1.
- OXTR activates GNAQ, GNAS, GNAI1 group (GNAI1, GNAI3, GNAI2, GNAO1) and CACNA1C group (CACNA1C, CACNA1D, CACNA1F, CACNA1S, CACNB2, CACNB3, CACNB4, CACNA2D1, CACNA2D2, CACNA2D3, CACNA2D4, CACNG1, CACNG2, CACNG3, CACNG5, CACNG6, CACNG7, 102958190 [CACNB1]).
- OXTR indirectly activates RHOA.
- GNAQ activates HRAS/KRAS/NRAS and PLCB2 group (PLCB2, PLCB3, PLCB4, PLCB1).
- GNAQ inhibits KCNJ2/KCNJ4/102950237 [KCNJ12_18].
- HRAS/KRAS/NRAS activates RAF1.
- RAF1 activates MAP2K1/MAP2K2 by phosphorylation.
- MAP2K1/MAP2K2 activates MAPK1/MAPK3 by phosphorylation.
- MAPK1/MAPK3 activates PLA2G4D group (PLA2G4D, PLA2G4F, PLA2G4B, PLA2G4E, PLA2G4A) by phosphorylation.
- MAPK1/MAPK3 induces expression of PTGS2, MEF2C, JUN, CCND1, FOS and ELK1.
- PLA2G4D group activates Arachidonate.
- PLCB2 group activates Diacylglycerol and D-myo-Inositol 1,4,5-trisphosphate.
- D-myo-Inositol 1,4,5-trisphosphate activates ITPR1/ITPR2/ITPR3.
- Diacylglycerol activates PRKCA/PRKCB/PRKCG.
- PRKCA/PRKCB/PRKCG activates CD38 and EEF2K.
- PRKCA/PRKCB/PRKCG activates RAF1 by phosphorylation.
- CD38 activates Cyclic ADP-ribose.
- Cyclic ADP-ribose activates TRPM2 and RYR1/RYR2/RYR3.
- EEF2K inhibits EEF2 by phosphorylation.
- RHOA activates ROCK1/ROCK2.
- ROCK1/ROCK2 inhibits PPP1CC group (PPP1CC, PPP1CA, PPP1CB, PPP1R12A, PPP1R12B, PPP1R12C) by phosphorylation.
- PPP1CC group activates MYL6B/MYL6/MYL9 by dephosphorylation.
- GNAI1 group activates KCNJ5/102959759 [KCNJ3]/102966763 [KCNJ6].
- GNAI1 group inhibits ADCY1 group (ADCY1, ADCY2, ADCY4, ADCY5, ADCY6, ADCY7, ADCY8, ADCY9).
- GNAI1 group indirectly activates PLCB2 group, PIK3CG/PIK3R5/PIK3R6 and SRC.
- ADCY1 group activates 3',5'-Cyclic AMP.
- 3',5'-Cyclic AMP activates PRKACA/PRKACB.
- PIK3CG/PIK3R5/PIK3R6 indirectly activates EGFR.
- EGFR indirectly activates MAPK1/MAPK3.
- MAPK1/MAPK3 induces expression of CDKN1A.
- PLCB2 group indirectly activates EGFR.
- SRC indirectly activates EGFR.
- GNAS activates ADCY1 group.
- Calcium cation activates PRKCA/PRKCB/PRKCG and CALM3 group (CALM3, CALML3, CALM2, CALML6, CALM1, CALML4, 102963939 [CALM], 102960923 [CALM], 102971520 [CALM]).
- CALM3 group activates PPP3CA group (PPP3CA, PPP3CC, PPP3CB, PPP3R1, PPP3R2), CAMKK2, CAMK1D group (CAMK1D, CAMK1G, CAMK1, CAMK2B, CAMK2A, CAMK2G, CAMK2D, CAMK4) and MYLK2 group (MYLK2, MYLK3, MYLK4, MYLK).
- PPP3CA group activates NFATC2/NFATC3/NFATC4 by dephosphorylation.
- NFATC2/NFATC3/NFATC4 induces expression of PTGS2, RGS2 and RCAN1.
- CAMK1D group activates NOS3.
- NOS3 activates Nitric oxide.
- Nitric oxide activates GUCY1A3 group (GUCY1A3, GUCY1A2, GUCY1B3, 102970885 [GUCY1B]).
- GUCY1A3 group activates 3',5'-Cyclic GMP.
- CAMKK2 activates PRKAA2 group (PRKAA2, PRKAA1, PRKAB2, PRKAB1, PRKAG1, PRKAG2, PRKAG3).
- MYLK2 group activates MYL6B/MYL6/MYL9 by phosphorylation.
- NPPA activates NPR2.
- NPR2 activates 3',5'-Cyclic GMP.
- ACTG1/ACTB binds MYL6B/MYL6/MYL9.

[Genes]
- OXTR (102956999): oxytocin receptor [K04229]
- GNAQ (102954227): G protein subunit alpha q [K04634]
- HRAS (102952119): HRas proto-oncogene, GTPase [K02833]
- KRAS (102957350): KRAS proto-oncogene, GTPase [K07827]
- NRAS (102952980): neuroblastoma RAS viral oncogene homolog [K07828]
- RAF1 (102955852): Raf-1 proto-oncogene, serine/threonine kinase [K04366; EC 2.7.11.1]
- MAP2K1 (102969757): mitogen-activated protein kinase kinase 1 [K04368; EC 2.7.12.2]
- MAP2K2 (102956808): mitogen-activated protein kinase kinase 2 [K04369; EC 2.7.12.2]
- MAPK1 (102964841): mitogen-activated protein kinase 1 [K04371; EC 2.7.11.24]
- MAPK3 (102960964): mitogen-activated protein kinase 3 [K04371; EC 2.7.11.24]
- PLA2G4D (102964036): phospholipase A2 group IVD [K16342; EC 3.1.1.4]
- PLA2G4F (102959937): phospholipase A2 group IVF [K16342; EC 3.1.1.4]
- PLA2G4B (102959018): phospholipase A2 group IVB [K16342; EC 3.1.1.4]
- PLA2G4E (102959667): phospholipase A2 group IVE [K16342; EC 3.1.1.4]
- PLA2G4A (102948969): phospholipase A2 group IVA [K16342; EC 3.1.1.4]
- PTGS2 (102948685): prostaglandin-endoperoxide synthase 2 [K11987; EC 1.14.99.1]
- MAP2K5 (102949008): mitogen-activated protein kinase kinase 5 [K04463; EC 2.7.12.2]
- MAPK7 (102964803): mitogen-activated protein kinase 7 [K04464; EC 2.7.11.24]
- JUN (102958666): Jun proto-oncogene, AP-1 transcription factor subunit [K04448]
- FOS (102952769): Fos proto-oncogene, AP-1 transcription factor subunit [K04379]
- MEF2C (102962519): myocyte enhancer factor 2C [K04454]
- CCND1 (102959906): cyclin D1 [K04503]
- ELK1 (102966062): ELK1, ETS transcription factor [K04375]
- RYR1 (102971670): ryanodine receptor 1 [K04961]
- RYR2 (102963018): ryanodine receptor 2 [K04962]
- RYR3 (102961931): ryanodine receptor 3 [K04963]
- CD38 (102955186): CD38 molecule [K01242; EC 3.2.2.6, 2.4.99.20]
- TRPM2 (102970544): transient receptor potential cation channel subfamily M member 2 [K04977; EC 3.6.1.13]
- KCNJ2 (102967064): potassium voltage-gated channel subfamily J member 2 [K04996]
- 102950237: ATP-sensitive inward rectifier potassium channel 12 [K05005]
- KCNJ4 (102972555): potassium voltage-gated channel subfamily J member 4 [K04998]
- PLCB2 (102959485): phospholipase C beta 2 [K05858; EC 3.1.4.11]
- PLCB3 (102961437): phospholipase C beta 3 [K05858; EC 3.1.4.11]
- PLCB4 (102960646): phospholipase C beta 4 [K05858; EC 3.1.4.11]
- PLCB1 (102961121): phospholipase C beta 1 [K05858; EC 3.1.4.11]
- PRKCA (102968590): protein kinase C alpha [K02677; EC 2.7.11.13]
- PRKCB (102952814): protein kinase C beta [K19662; EC 2.7.11.13]
- PRKCG (102956490): protein kinase C gamma [K19663; EC 2.7.11.13]
- EEF2K (102960729): eukaryotic elongation factor 2 kinase [K08292; EC 2.7.11.20]
- EEF2 (102959442): eukaryotic translation elongation factor 2 [K03234]
- CACNA1C (102956322): calcium voltage-gated channel subunit alpha1 C [K04850]
- CACNA1D (102958456): calcium voltage-gated channel subunit alpha1 D [K04851]
- CACNA1F (102950547): calcium voltage-gated channel subunit alpha1 F [K04853]
- CACNA1S (102949808): calcium voltage-gated channel subunit alpha1 S [K04857]
- 102958190: voltage-dependent L-type calcium channel subunit beta-1 [K04862]
- CACNB2 (102965296): calcium voltage-gated channel auxiliary subunit beta 2 [K04863]
- CACNB3 (102949738): calcium voltage-gated channel auxiliary subunit beta 3 [K04864]
- CACNB4 (102953668): calcium voltage-gated channel auxiliary subunit beta 4 [K04865]
- CACNA2D1 (102951633): calcium voltage-gated channel auxiliary subunit alpha2delta 1 [K04858]
- CACNA2D2 (102967999): calcium voltage-gated channel auxiliary subunit alpha2delta 2 [K04859]
- CACNA2D3 (102957490): calcium voltage-gated channel auxiliary subunit alpha2delta 3 [K04860]
- CACNA2D4 (102951140): calcium voltage-gated channel auxiliary subunit alpha2delta 4 [K04861]
- CACNG1 (102967997): calcium voltage-gated channel auxiliary subunit gamma 1 [K04866]
- CACNG2 (102963348): calcium voltage-gated channel auxiliary subunit gamma 2 [K04867]
- CACNG3 (102957309): calcium voltage-gated channel auxiliary subunit gamma 3 [K04868]
- CACNG5 (102961689): calcium voltage-gated channel auxiliary subunit gamma 5 [K04870]
- CACNG6 (102956783): calcium voltage-gated channel auxiliary subunit gamma 6 [K04871]
- CACNG7 (102948563): calcium voltage-gated channel auxiliary subunit gamma 7 [K04872]
- ITPR1 (102963245): inositol 1,4,5-trisphosphate receptor type 1 [K04958]
- ITPR2 (102971840): inositol 1,4,5-trisphosphate receptor type 2 [K04959]
- ITPR3 (102967639): inositol 1,4,5-trisphosphate receptor type 3 [K04960]
- CALM3 (102953457): calmodulin 3 [K02183]
- 102963939: calmodulin-like [K02183]
- CALML3 (102964234): calmodulin-like protein 3 [K02183]
- CALM2 (102954552): calmodulin 2 [K02183]
- 102960923: calmodulin-like [K02183]
- CALML6 (102950842): calmodulin like 6 [K02183]
- CALM1 (102951822): calmodulin 1 [K02183]
- 102971520: calmodulin-alpha-like [K02183]
- CALML4 (102950182): calmodulin like 4 [K02183]
- PPP3CA (102952632): protein phosphatase 3 catalytic subunit alpha [K04348; EC 3.1.3.16]
- PPP3CC (102949359): protein phosphatase 3 catalytic subunit gamma [K04348; EC 3.1.3.16]
- PPP3CB (102963447): protein phosphatase 3 catalytic subunit beta [K04348; EC 3.1.3.16]
- PPP3R1 (102965200): protein phosphatase 3 regulatory subunit B, alpha [K06268]
- PPP3R2 (102967427): protein phosphatase 3 regulatory subunit B, beta [K06268]
- NFATC2 (102969678): nuclear factor of activated T-cells 2 [K17332]
- NFATC3 (102972106): nuclear factor of activated T-cells 3 [K17333]
- NFATC4 (102956831): nuclear factor of activated T-cells 4 [K17334]
- RGS2 (102966001): regulator of G-protein signaling 2 [K18154]
- RCAN1 (102961978): regulator of calcineurin 1 [K17901]
- CAMKK2 (102971870): calcium/calmodulin dependent protein kinase kinase 2 [K07359; EC 2.7.11.17]
- PRKAA2 (102970831): protein kinase AMP-activated catalytic subunit alpha 2 [K07198; EC 2.7.11.31]
- PRKAA1 (102956343): protein kinase AMP-activated catalytic subunit alpha 1 [K07198; EC 2.7.11.31]
- PRKAB2 (102972403): protein kinase AMP-activated non-catalytic subunit beta 2 [K07199]
- PRKAB1 (102952112): protein kinase AMP-activated non-catalytic subunit beta 1 [K07199]
- PRKAG1 (102951896): protein kinase AMP-activated non-catalytic subunit gamma 1 [K07200]
- PRKAG2 (102960269): protein kinase AMP-activated non-catalytic subunit gamma 2 [K07200]
- PRKAG3 (102959115): protein kinase AMP-activated non-catalytic subunit gamma 3 [K07200]
- CAMK1D (102961856): calcium/calmodulin dependent protein kinase ID [K08794; EC 2.7.11.17]
- CAMK1G (102966233): calcium/calmodulin dependent protein kinase IG [K08794; EC 2.7.11.17]
- CAMK1 (102969115): calcium/calmodulin dependent protein kinase I [K08794; EC 2.7.11.17]
- CAMK2B (102964851): calcium/calmodulin dependent protein kinase II beta [K04515; EC 2.7.11.17]
- CAMK2A (102966494): calcium/calmodulin dependent protein kinase II alpha [K04515; EC 2.7.11.17]
- CAMK2G (102957556): calcium/calmodulin dependent protein kinase II gamma [K04515; EC 2.7.11.17]
- CAMK2D (102950197): calcium/calmodulin dependent protein kinase II delta [K04515; EC 2.7.11.17]
- CAMK4 (102954895): calcium/calmodulin dependent protein kinase IV [K05869; EC 2.7.11.17]
- NOS3 (102967516): nitric oxide synthase 3 [K13242; EC 1.14.13.39]
- GUCY1A3 (102969669): guanylate cyclase 1 soluble subunit alpha [K12318; EC 4.6.1.2]
- GUCY1A2 (102956040): guanylate cyclase 1 soluble subunit alpha 2 [K12318; EC 4.6.1.2]
- GUCY1B3 (102963951): guanylate cyclase 1 soluble subunit beta [K12319; EC 4.6.1.2]
- 102970885: guanylate cyclase soluble subunit beta-2-like [K12319; EC 4.6.1.2]
- NPPA (102969166): natriuretic peptide A [K12334]
- NPR2 (102949070): natriuretic peptide receptor 2 [K12324; EC 4.6.1.2]
- MYLK2 (102951994): myosin light chain kinase 2 [K00907; EC 2.7.11.18]
- MYLK3 (102962607): myosin light chain kinase 3 [K00907; EC 2.7.11.18]
- MYLK4 (102968305): myosin light chain kinase family member 4 [K00907; EC 2.7.11.18]
- MYLK (102972928): myosin light chain kinase [K00907; EC 2.7.11.18]
- MYL6B (102963650): myosin light chain 6B [K12751]
- MYL6 (102964235): myosin light chain 6 [K12751]
- MYL9 (102964789): myosin light chain 9 [K12755]
- ACTG1 (102971629): actin gamma 1 [K05692]
- ACTB (102971401): actin beta [K05692]
- RHOA (102952555): ras homolog family member A [K04513]
- ROCK1 (102963520): Rho associated coiled-coil containing protein kinase 1 [K04514; EC 2.7.11.39]
- ROCK2 (102949986): Rho associated coiled-coil containing protein kinase 2 [K17388; EC 2.7.11.39]
- PPP1CC (102948702): protein phosphatase 1 catalytic subunit gamma [K06269; EC 3.1.3.16]
- PPP1CA (107180886): protein phosphatase 1 catalytic subunit alpha [K06269; EC 3.1.3.16]
- PPP1CB (102970154): protein phosphatase 1 catalytic subunit beta [K06269; EC 3.1.3.16]
- PPP1R12A (102951696): protein phosphatase 1 regulatory subunit 12A [K06270]
- PPP1R12B (102950482): protein phosphatase 1 regulatory subunit 12B [K12329]
- PPP1R12C (102964615): protein phosphatase 1 regulatory subunit 12C [K17457]
- GNAS (102964541): GNAS complex locus [K04632]
- ADCY1 (102961712): adenylate cyclase 1 [K08041; EC 4.6.1.1]
- ADCY2 (102949732): adenylate cyclase 2 [K08042; EC 4.6.1.1]
- ADCY4 (102965866): adenylate cyclase 4 [K08044; EC 4.6.1.1]
- ADCY5 (102969833): adenylate cyclase 5 [K08045; EC 4.6.1.1]
- ADCY6 (102949044): adenylate cyclase 6 [K08046; EC 4.6.1.1]
- ADCY7 (102972917): adenylate cyclase 7 [K08047; EC 4.6.1.1]
- ADCY8 (102948581): adenylate cyclase 8 [K08048; EC 4.6.1.1]
- ADCY9 (102969003): adenylate cyclase 9 [K08049; EC 4.6.1.1]
- PRKACA (102948983): protein kinase cAMP-activated catalytic subunit alpha [K04345; EC 2.7.11.11]
- PRKACB (102972158): protein kinase cAMP-activated catalytic subunit beta [K04345; EC 2.7.11.11]
- GNAI1 (102954501): G protein subunit alpha i1 [K04630]
- GNAI3 (102951159): G protein subunit alpha i3 [K04630]
- GNAI2 (102962946): G protein subunit alpha i2 [K04630]
- GNAO1 (102958483): G protein subunit alpha o1 [K04534]
- PIK3CG (102953306): phosphatidylinositol-4,5-bisphosphate 3-kinase catalytic subunit gamma [K21289; EC 2.7.1.153]
- PIK3R5 (102954383): phosphoinositide-3-kinase regulatory subunit 5 [K21290]
- PIK3R6 (102954665): phosphoinositide-3-kinase regulatory subunit 6 [K21290]
- SRC (102968822): SRC proto-oncogene, non-receptor tyrosine kinase [K05704; EC 2.7.10.2]
- 102959759: G protein-activated inward rectifier potassium channel 1 [K04997]
- 102966763: G protein-activated inward rectifier potassium channel 2 [K05000]
- KCNJ5 (102965302): potassium voltage-gated channel subfamily J member 5 [K04999]
- EGFR (102967370): epidermal growth factor receptor [K04361; EC 2.7.10.1]
- CDKN1A (102964051): cyclin dependent kinase inhibitor 1A [K06625]

[Compounds on the reference map, across all species]
Calcium cation; Diacylglycerol; Arachidonate; Potassium cation; Prostaglandin H2; Nitric oxide; 3',5'-Cyclic AMP; Prostaglandin E2; Prostaglandin F2alpha; 3',5'-Cyclic GMP; D-myo-Inositol 1,4,5-trisphosphate; Cyclic ADP-ribose

[Related pathways]
- Arachidonic acid metabolism; MAPK signaling pathway; Calcium signaling pathway; Cell cycle
